One subsystem of KBase model GCF_000025625.1, a genome-scale metabolic model of Natrialba magadii ATCC 43099: 6 reactions and 15 genes.
The model file names no subsystems; reactions are grouped by the subsystem or pathway that their identifiers have in BiGG, VMH, KEGG or MetaCyc, so a group may be only a fragment of its pathway.

1. 3-Oxopropanoate:NAD+ oxidoreductase (decarboxylating, CoA-acetylating), EC 1.2.1.18, 1.2.1.27
   NAD + CoA + 3-Oxopropanoate ⇌ NADH + CO2 + Acetyl-CoA  (cytosol)
   Genes: NMAG_RS18080
   KEGG R00705

2. L-Alanine:3-oxopropanoate aminotransferase, EC 2.6.1.18
   L-Alanine + 3-Oxopropanoate ⇌ Pyruvate + beta-Alanine  (cytosol)
   Genes: NMAG_RS12125
   KEGG R00907

3. 3-aminopropanal:NAD+ oxidoreductase, EC 1.2.1.-, 1.2.1.19, 1.2.1.3
   NADH + 2 H+ + beta-Alanine ⇌ H2O + NAD + 3-Aminopropanal  (cytosol)
   Genes: NMAG_RS18515 and NMAG_RS19685 and NMAG_RS11830 and NMAG_RS18500 and NMAG_RS10315 and NMAG_RS14080
   KEGG R00904

4. primary-amine oxidase, EC 1.4.3.21, 1.4.3.22, 1.4.3.6
   NH3 + H2O2 + 3-Aminopropanal → H2O + O2 + 1,3-Propanediamine  (cytosol)
   KEGG R03139

5. (R)-Pantoate:beta-alanine ligase (AMP-forming), EC 6.3.2.1
   ATP + beta-Alanine + Pantoate → PPi + AMP + 2 H+ + PAN  (cytosol)
   KEGG R02473

6. 3-Hydroxypropionyl-CoA hydro-lyase, EC 4.2.1.116, 4.2.1.17
   3-Hydroxypropanoyl-CoA ⇌ H2O + Acrylyl-CoA  (cytosol)
   Genes: NMAG_RS14945 and NMAG_RS03850 and NMAG_RS13965 and NMAG_RS03865 and NMAG_RS04925 and NMAG_RS13700 and NMAG_RS16790
   KEGG R03045

Genes: NMAG_RS18080, NMAG_RS12125, NMAG_RS14945, NMAG_RS03850, NMAG_RS13965, NMAG_RS03865, NMAG_RS04925, NMAG_RS13700, NMAG_RS16790, NMAG_RS18515, NMAG_RS19685, NMAG_RS11830, NMAG_RS18500, NMAG_RS10315, NMAG_RS14080

Subsystem: beta-Alanine metabolism